# Phosphotransferase system (PTS) - Dictyoglomus turgidum
KEGG pathway dtu02060
Organism: Dictyoglomus turgidum (Prokaryotes > Bacteria > Dictyoglomota > Dictyoglomus)
Projected from a reference pathway through KEGG orthologs, so not all of it need apply to this organism.
Only part of this genome's gene assignments is listed here.
Class: Environmental Information Processing > Membrane transport

Interactions and regulation (reference wiring, genes placed by orthology)
  Dtur_0866 [fruK] is linked to beta-D-Fructose 1,6-bisphosphate (relation type not given).

Genes
  Dtur_0866: 1-phosphofructokinase [K00882; EC 2.7.1.56]
